3-deoxy-D-manno-octulosonate biosynthesis in Neotamlana sedimentorum

Class: Carbohydrate biosynthesis. Proteins placed by automatic annotation (unreviewed entries).

Sub-pathway: 3-deoxy-D-manno-octulosonate from D-ribulose 5-phosphate
Step 2 of 3: 3-deoxy-8-phosphooctulonate synthase (EC 2.5.1.55). Genes: PW52_12000 (A0A0D7WBE7)
  D-arabinose 5-phosphate + phosphoenolpyruvate + H2O = 3-deoxy-alpha-D-manno-2-octulosonate-8-phosphate + phosphate [RHEA:14053]
